Glutathione biosynthesis in Sphingobium quisquiliarum P25

Class: Sulfur metabolism. Proteins placed by automatic annotation (unreviewed entries).

Sub-pathway: glutathione from L-cysteine and L-glutamate
Step 2 of 2: glutathione synthase (EC 6.3.2.3). Genes: gshB (L288_05325, T0HA32)
  gamma-L-glutamyl-L-cysteine + glycine + ATP = glutathione + ADP + phosphate + H(+) [RHEA:13557]
